Protein modification > phosphorylation > protein serine/threonine phosphatase superfamily > PPM/PP2C Mn/Mg-dependent phosphatase families > clade A phosphatase
Tripterygium wilfordii, MapMan bin assignment (PLAZA 5.0)

Identifier: 18.4.25.2.1
Parent bin: Protein modification > phosphorylation > protein serine/threonine phosphatase superfamily > PPM/PP2C Mn/Mg-dependent phosphatase families

Genes assigned to this bin (11):
- TWI15G0103
- TWI23G0609
- TWI23G1097
- TWI31G0164
- TWI32G0447
- TWI32G1224
- TWI34G0417
- TWI34G1797
- TWI38G0546
- TWI39G1087
- TWI63G0951
